Glyoxylate and dicarboxylate metabolism in Lelliottia amnigena
Subsystem of Lelliottia_amnigena_S37_bc37__testmultiplegenomes_RAST_fbamodel_SEED_model (TheMEMOLab/SalmonMicrobialGenomeAtlas_SMGA), a genome-scale metabolic model of Lelliottia amnigena. It holds 10 reactions and 35 genes.
The model file names no subsystems; reactions are grouped by the subsystem or pathway that their identifiers have in BiGG, VMH, KEGG or MetaCyc, so a group may be only a fragment of its pathway.

1. isocitrate glyoxylate lyase succinate forming (rxn00336_c0), EC 4.1.3.1
   Isocitrate → Succinate + Glyoxalate  (cytosol_0)
   Genes: Lelliottia_amnigena_S37_bc37__testmultiplegenomes.RAST.CDS.1352

2. Glycolate:NAD+ oxidoreductase (rxn00512_c0), EC 1.1.1.26, 1.1.1.29, 1.1.99.14
   NADH + Glyoxalate + H+ → NAD + Glycolate  (cytosol_0)
   Genes: Lelliottia_amnigena_S37_bc37__testmultiplegenomes.RAST.CDS.6713 or Lelliottia_amnigena_S37_bc37__testmultiplegenomes.RAST.CDS.6714

3. 4 hydroxy 2 oxoglutarate glyoxylate lyase pyruvate forming (rxn00328_c0), EC 4.1.3.16, 4.1.3.42
   4-Hydroxy-2-oxoglutarate ⇌ Pyruvate + Glyoxalate  (cytosol_0)
   Genes: Lelliottia_amnigena_S37_bc37__testmultiplegenomes.RAST.CDS.4370 and Lelliottia_amnigena_S37_bc37__testmultiplegenomes.RAST.CDS.4370

4. hydrogen-peroxide:hydrogen-peroxide oxidoreductase (rxn00006_c0), EC 1.11.1.21, 1.11.1.6
   2 H2O + O2 → 2 H2O2  (cytosol_0)
   Genes: (Lelliottia_amnigena_S37_bc37__testmultiplegenomes.RAST.CDS.1871 or Lelliottia_amnigena_S37_bc37__testmultiplegenomes.RAST.CDS.1870) or Lelliottia_amnigena_S37_bc37__testmultiplegenomes.RAST.CDS.2935

5. Glycerate NAD plus oxidoreductase (rxn01280_c0), EC 1.1.1.60
   NAD + Glycerate ⇌ NADH + H+ + Tartronate semialdehyde  (cytosol_0)
   Genes: Lelliottia_amnigena_S37_bc37__testmultiplegenomes.RAST.CDS.2687 or Lelliottia_amnigena_S37_bc37__testmultiplegenomes.RAST.CDS.2686

6. Glycerate NADP plus oxidoreductase (rxn01281_c0), EC 1.1.1.60
   NADP + Glycerate ⇌ NADPH + H+ + Tartronate semialdehyde  (cytosol_0)
   Genes: Lelliottia_amnigena_S37_bc37__testmultiplegenomes.RAST.CDS.2687 or Lelliottia_amnigena_S37_bc37__testmultiplegenomes.RAST.CDS.2686

7. glycolaldehyde:NAD+ oxidoreductase (rxn00979_c0), EC 1.2.1.21
   H2O + NAD + Glycolaldehyde → NADH + 2 H+ + Glycolate  (cytosol_0)
   Genes: Lelliottia_amnigena_S37_bc37__testmultiplegenomes.RAST.CDS.3463

8. 10-Formyltetrahydrofolate amidohydrolase (rxn00691_c0), EC 3.5.1.10
   H2O + 10-Formyltetrahydrofolate → Formate + H+ + Tetrahydrofolate  (cytosol_0)
   Genes: Lelliottia_amnigena_S37_bc37__testmultiplegenomes.RAST.CDS.4197

9. Formate:NAD+ oxidoreductase (rxn00371_c0), EC 1.17.1.9, 1.2.1.2
   NAD + Formate → NADH + CO2  (cytosol_0)
   Genes: (Lelliottia_amnigena_S37_bc37__testmultiplegenomes.RAST.CDS.3770 or Lelliottia_amnigena_S37_bc37__testmultiplegenomes.RAST.CDS.3028) or Lelliottia_amnigena_S37_bc37__testmultiplegenomes.RAST.CDS.1779 or (Lelliottia_amnigena_S37_bc37__testmultiplegenomes.RAST.CDS.3774 or Lelliottia_amnigena_S37_bc37__testmultiplegenomes.RAST.CDS.3777 or Lelliottia_amnigena_S37_bc37__testmultiplegenomes.RAST.CDS.3775 or Lelliottia_amnigena_S37_bc37__testmultiplegenomes.RAST.CDS.3776) or (Lelliottia_amnigena_S37_bc37__testmultiplegenomes.RAST.CDS.4251 or Lelliottia_amnigena_S37_bc37__testmultiplegenomes.RAST.CDS.4250 or Lelliottia_amnigena_S37_bc37__testmultiplegenomes.RAST.CDS.4252) or (Lelliottia_amnigena_S37_bc37__testmultiplegenomes.RAST.CDS.3024 or Lelliottia_amnigena_S37_bc37__testmultiplegenomes.RAST.CDS.3025 or Lelliottia_amnigena_S37_bc37__testmultiplegenomes.RAST.CDS.1784 or Lelliottia_amnigena_S37_bc37__testmultiplegenomes.RAST.CDS.1782 or Lelliottia_amnigena_S37_bc37__testmultiplegenomes.RAST.CDS.1785 or Lelliottia_amnigena_S37_bc37__testmultiplegenomes.RAST.CDS.3023 or Lelliottia_amnigena_S37_bc37__testmultiplegenomes.RAST.CDS.1783) or (Lelliottia_amnigena_S37_bc37__testmultiplegenomes.RAST.CDS.3027 or Lelliottia_amnigena_S37_bc37__testmultiplegenomes.RAST.CDS.3771 or Lelliottia_amnigena_S37_bc37__testmultiplegenomes.RAST.CDS.3773 or Lelliottia_amnigena_S37_bc37__testmultiplegenomes.RAST.CDS.3772) or (Lelliottia_amnigena_S37_bc37__testmultiplegenomes.RAST.CDS.1780 or Lelliottia_amnigena_S37_bc37__testmultiplegenomes.RAST.CDS.1781)

10. 2-Phosphoglycolate phosphohydrolase (rxn00980_c0), EC 3.1.3.18
   H2O + 2-Phosphoglycolate → Phosphate + Glycolate  (cytosol_0)
   Genes: Lelliottia_amnigena_S37_bc37__testmultiplegenomes.RAST.CDS.2306

Genes: Lelliottia_amnigena_S37_bc37__testmultiplegenomes.RAST.CDS.1352, Lelliottia_amnigena_S37_bc37__testmultiplegenomes.RAST.CDS.6713, Lelliottia_amnigena_S37_bc37__testmultiplegenomes.RAST.CDS.6714, Lelliottia_amnigena_S37_bc37__testmultiplegenomes.RAST.CDS.1871, Lelliottia_amnigena_S37_bc37__testmultiplegenomes.RAST.CDS.1870, Lelliottia_amnigena_S37_bc37__testmultiplegenomes.RAST.CDS.2935, Lelliottia_amnigena_S37_bc37__testmultiplegenomes.RAST.CDS.3770, Lelliottia_amnigena_S37_bc37__testmultiplegenomes.RAST.CDS.3028, Lelliottia_amnigena_S37_bc37__testmultiplegenomes.RAST.CDS.1779, Lelliottia_amnigena_S37_bc37__testmultiplegenomes.RAST.CDS.3774, Lelliottia_amnigena_S37_bc37__testmultiplegenomes.RAST.CDS.3777, Lelliottia_amnigena_S37_bc37__testmultiplegenomes.RAST.CDS.3775, Lelliottia_amnigena_S37_bc37__testmultiplegenomes.RAST.CDS.3776, Lelliottia_amnigena_S37_bc37__testmultiplegenomes.RAST.CDS.4251, Lelliottia_amnigena_S37_bc37__testmultiplegenomes.RAST.CDS.4250, Lelliottia_amnigena_S37_bc37__testmultiplegenomes.RAST.CDS.4252, Lelliottia_amnigena_S37_bc37__testmultiplegenomes.RAST.CDS.3024, Lelliottia_amnigena_S37_bc37__testmultiplegenomes.RAST.CDS.3025, Lelliottia_amnigena_S37_bc37__testmultiplegenomes.RAST.CDS.1784, Lelliottia_amnigena_S37_bc37__testmultiplegenomes.RAST.CDS.1782, Lelliottia_amnigena_S37_bc37__testmultiplegenomes.RAST.CDS.1785, Lelliottia_amnigena_S37_bc37__testmultiplegenomes.RAST.CDS.3023, Lelliottia_amnigena_S37_bc37__testmultiplegenomes.RAST.CDS.1783, Lelliottia_amnigena_S37_bc37__testmultiplegenomes.RAST.CDS.3027, Lelliottia_amnigena_S37_bc37__testmultiplegenomes.RAST.CDS.3771, Lelliottia_amnigena_S37_bc37__testmultiplegenomes.RAST.CDS.3773, Lelliottia_amnigena_S37_bc37__testmultiplegenomes.RAST.CDS.3772, Lelliottia_amnigena_S37_bc37__testmultiplegenomes.RAST.CDS.1780, Lelliottia_amnigena_S37_bc37__testmultiplegenomes.RAST.CDS.1781, Lelliottia_amnigena_S37_bc37__testmultiplegenomes.RAST.CDS.2687, Lelliottia_amnigena_S37_bc37__testmultiplegenomes.RAST.CDS.2686, Lelliottia_amnigena_S37_bc37__testmultiplegenomes.RAST.CDS.3463, Lelliottia_amnigena_S37_bc37__testmultiplegenomes.RAST.CDS.4370, Lelliottia_amnigena_S37_bc37__testmultiplegenomes.RAST.CDS.4197, Lelliottia_amnigena_S37_bc37__testmultiplegenomes.RAST.CDS.2306